MapMan bin: Vesicle trafficking > post-Golgi trafficking > vacuolar protein sorting > storage vacuole sorting receptor (RMR)
Species: Prasinoderma coloniale
Database: MapMan bin assignment (PLAZA 5.0)
Identifier: 22.3.3.2
Parent bin: Vesicle trafficking > post-Golgi trafficking > vacuolar protein sorting

Genes assigned to this bin (1):
- PRCOL_00005894
